Protein glycosylation in Pseudobutyrivibrio xylanivorans DSM 14809

Class: Protein modification. Proteins placed by automatic annotation (unreviewed entries).

Member. Genes: gtfA (SAMN02745725_02013, A0A1M6HHN8)
  L-seryl-[protein] + UDP-N-acetyl-alpha-D-glucosamine = 3-O-[N-acetyl-alpha-D-glucosaminyl]-L-seryl-[protein] + UDP + H(+) [RHEA:59872]
Other members. Genes: gtfB (SAMN02745725_02014, A0A1M6HHJ9)
